Alcaligenes sp. CHO6 (Dengtongchu/Genome-metabolic-model): Transport
Organism: Alcaligenes sp. CHO6
117 reactions and 95 genes.
The model file names no subsystems; reactions are grouped by the subsystem or pathway that their identifiers have in BiGG, VMH, KEGG or MetaCyc, so a group may be only a fragment of its pathway.

1. 2 Phosphoglycolate transport inout via proton symport
   2-Phosphoglycolate [extracellular space] + H+ [extracellular space] ⇌ 2-Phosphoglycolate [cytosol] + H+ [cytosol]
   MetaNetX MNXR94822

2. N-Acetyl-D-glucosamine transport via PEP:Pyr PTS
   N-Acetyl-D-glucosamine [extracellular space] + Phosphoenolpyruvate [cytosol] → N-Acetyl-D-glucosamine 6-phosphate [cytosol] + Pyruvate [cytosol]
   Genes: WP_193353485.1 or (WP_003800381.1 and WP_193353485.1)
   MetaNetX MNXR95253

3. Galactose transport via PTS
   D-Galactose [extracellular space] + Phosphoenolpyruvate [cytosol] ⇌ D-Galactose 6-phosphate [cytosol] + Pyruvate [cytosol]
   Genes: WP_193353485.1

4. N acetyl D mannosamine proton symport
   N-Acetyl-D-mannosamine [extracellular space] + H+ [extracellular space] → N-Acetyl-D-mannosamine [cytosol] + H+ [cytosol]
   MetaNetX MNXR95276

5. Adenosine transport in via proton symport
   Adenosine [extracellular space] + H+ [extracellular space] → Adenosine [cytosol] + H+ [cytosol]
   Rhea 29987, 29988; MetaNetX MNXR95461

6. L-alanine transport via ABC system
   L-Alanine [extracellular space] + ATP [cytosol] + H2O [cytosol] → ADP [cytosol] + L-Alanine [cytosol] + H+ [cytosol] + Phosphate [cytosol]
   Genes: WP_003804356.1 or WP_003804360.1 or (WP_003801461.1 and WP_003801463.1 and WP_003801466.1 and WP_100214854.1)
   MetaNetX MNXR95703

7. Arbutin transport via PEPPyr PTS
   Arbutin [extracellular space] + Phosphoenolpyruvate [cytosol] → Arbutin 6-phosphate [cytosol] + Pyruvate [cytosol]
   Genes: WP_193353485.1
   Rhea 34943, 34944; MetaNetX MNXR95932

8. L-arabinose transport via proton symport
   L-Arabinose [extracellular space] + H+ [extracellular space] → L-Arabinose [cytosol] + H+ [cytosol]
   Genes: WP_003801990.1 or WP_003805288.1
   MetaNetX MNXR95936

9. L-ascorbate transport via PEP:Pyr PTS
   L-Ascorbate [extracellular space] + Phosphoenolpyruvate [cytosol] → L-ascorbate-6-phosphate [cytosol] + Pyruvate [cytosol]
   Genes: WP_193353485.1

10. L-aspartate transport via ABC system, EC 3.6.3.21
   L-Aspartate [extracellular space] + ATP [cytosol] + H2O [cytosol] → ADP [cytosol] + L-Aspartate [cytosol] + H+ [cytosol] + Phosphate [cytosol]
   Genes: WP_003804356.1 or WP_003804360.1 or WP_240208741.1 or (WP_003804356.1 and WP_003804360.1)
   Rhea 29039, 29040; MetaNetX MNXR96103

11. Butanesulfonate transport via ABC system
   ATP [cytosol] + Butanesulfonate [extracellular space] + H2O [cytosol] → ADP [cytosol] + Butanesulfonate [cytosol] + H+ [cytosol] + Phosphate [cytosol]
   Genes: WP_003803390.1
   MetaNetX MNXR96350

12. Cytochrome c peroxidase
   2 Ferrocytochrome c C42H53FeN8O6S2 [cytosol] + Hydrogen peroxide [periplasm] → 2 Ferricytochrome c C42H52FeN8O6S2 [cytosol] + 2 H2O [periplasm]
   Genes: WP_003804552.1

13. Choline transport via ABC system
   ATP [cytosol] + Choline [extracellular space] + H2O [cytosol] → ADP [cytosol] + Choline [cytosol] + H+ [cytosol] + Phosphate [cytosol]
   Genes: WP_003803139.1 or WP_003803227.1 or WP_003804594.1
   Rhea 38715, 38716; MetaNetX MNXR96691

14. Choline sulfate transport in via ABC system
   ATP [cytosol] + Choline sulfate [extracellular space] + H2O [cytosol] → ADP [cytosol] + Choline sulfate [cytosol] + H+ [cytosol] + Phosphate [cytosol]
   Genes: WP_003803139.1 or WP_003803227.1
   MetaNetX MNXR96706

15. CMP transport inout via proton symport
   CMP [extracellular space] + H+ [extracellular space] → CMP [cytosol] + H+ [cytosol]
   MetaNetX MNXR96805

16. L-carnitine transport via ABC system
   ATP [cytosol] + L-Carnitine [extracellular space] + H2O [cytosol] → ADP [cytosol] + L-Carnitine [cytosol] + H+ [cytosol] + Phosphate [cytosol]
   Genes: WP_003803139.1 or WP_003803227.1
   Rhea 38719, 38720; MetaNetX MNXR96905

17. Chromate transport out via proton antiport
   Chromate [cytosol] + H+ [extracellular space] → Chromate [extracellular space] + H+ [cytosol]
   MetaNetX MNXR96913

18. Crotonobetaine transport in via ABC system
   ATP [cytosol] + Crotonobetaine [extracellular space] + H2O [cytosol] → ADP [cytosol] + Crotonobetaine [cytosol] + H+ [cytosol] + Phosphate [cytosol]
   Genes: WP_003803227.1
   MetaNetX MNXR96938

19. L-cysteine transport via ABC system, EC 3.6.3.21
   ATP [cytosol] + L-Cysteine [extracellular space] + H2O [cytosol] → ADP [cytosol] + L-Cysteine [cytosol] + H+ [cytosol] + Phosphate [cytosol]
   Genes: WP_003801931.1 or WP_003804356.1 or WP_003804360.1
   Rhea 29783, 29784; MetaNetX MNXR97025

20. Copper export via ATPase, EC 3.6.3.4
   ATP [cytosol] + Copper [cytosol] + H2O [cytosol] → ADP [cytosol] + Copper [extracellular space] + H+ [cytosol] + Phosphate [cytosol]
   Genes: WP_051010383.1 or WP_100214765.1 or WP_131071642.1
   Rhea 10376, 10377; MetaNetX MNXR96950

21. D-alanine transport via proton symport
   D-Alanine [extracellular space] + H+ [extracellular space] → D-Alanine [cytosol] + H+ [cytosol]
   Genes: WP_275694131.1
   Rhea 28903, 28904; MetaNetX MNXR97135

22. Dipeptide transport via ABC system  ala asp
   Ala L asp L [extracellular space] + ATP [cytosol] + H2O [cytosol] → ADP [cytosol] + Ala L asp L [cytosol] + H+ [cytosol] + Phosphate [cytosol]
   Genes: WP_003800633.1
   Rhea 37263, 37264; MetaNetX MNXR97467

23. Dipeptide transport via ABC system  gly glu
   ATP [cytosol] + Gly glu L [extracellular space] + H2O [cytosol] → ADP [cytosol] + Gly glu L [cytosol] + H+ [cytosol] + Phosphate [cytosol]
   Genes: WP_003800633.1
   MetaNetX MNXR97468

24. Dipeptide transport via ABC system  met ala
   ATP [cytosol] + H2O [cytosol] + Met L ala L C8H16N2O3S [extracellular space] → ADP [cytosol] + H+ [cytosol] + Met L ala L C8H16N2O3S [cytosol] + Phosphate [cytosol]
   Genes: WP_003800633.1
   MetaNetX MNXR97470

25. Dipeptide transport via ABC system  gly asp
   ATP [cytosol] + Gly asp L [extracellular space] + H2O [cytosol] → ADP [cytosol] + Gly asp L [cytosol] + H+ [cytosol] + Phosphate [cytosol]
   Genes: WP_003800633.1
   MetaNetX MNXR142734

26. Dipeptide transport via ABC system  cgly
   ATP [cytosol] + Cys Gly [extracellular space] + H2O [cytosol] → ADP [cytosol] + Cys Gly [cytosol] + H+ [cytosol] + Phosphate [cytosol]
   Genes: WP_003800633.1
   MetaNetX MNXR96656

27. Dipeptide transport via ABC system  ala glu
   Ala L glu L [extracellular space] + ATP [cytosol] + H2O [cytosol] → ADP [cytosol] + Ala L glu L [cytosol] + H+ [cytosol] + Phosphate [cytosol]
   Genes: WP_003800633.1
   MetaNetX MNXR97474

28. Dipeptide transport via ABC system  gly asn
   ATP [cytosol] + Gly asn L [extracellular space] + H2O [cytosol] → ADP [cytosol] + Gly asn L [cytosol] + H+ [cytosol] + Phosphate [cytosol]
   Genes: WP_003800633.1
   MetaNetX MNXR97479

29. D-serine transport via proton symport
   H+ [extracellular space] + D-Serine [extracellular space] → H+ [cytosol] + D-Serine [cytosol]
   Genes: WP_275694131.1
   MetaNetX MNXR97798

30. Ethanesulfonate transport via ABC system
   ATP [cytosol] + Ethanesulfonate [extracellular space] + H2O [cytosol] → ADP [cytosol] + Ethanesulfonate [cytosol] + H+ [cytosol] + Phosphate [cytosol]
   Genes: WP_003803390.1
   MetaNetX MNXR97977

31. Iron (II) transport via ABC system
   ATP [cytosol] + Fe2+ [extracellular space] + H2O [cytosol] → ADP [cytosol] + Fe2+ [cytosol] + H+ [cytosol] + Phosphate [cytosol]
   Genes: WP_003799325.1 or WP_003803805.1
   MetaNetX MNXR99504

32. Iron (III) transport via ABC system, EC 3.6.3.30
   ATP [cytosol] + Iron (Fe3+) [extracellular space] + H2O [cytosol] → ADP [cytosol] + Iron (Fe3+) [cytosol] + H+ [cytosol] + Phosphate [cytosol]
   Genes: WP_003802617.1
   Rhea 12332, 12333; MetaNetX MNXR99525

33. Folate transport via proton simport
   Folate [extracellular space] + H+ [extracellular space] → Folate [cytosol] + H+ [cytosol]
   MetaNetX MNXR99612

34. D-fructose transport via PEP:Pyr PTS
   D-Fructose [extracellular space] + Phosphoenolpyruvate [cytosol] → D-Fructose 1-phosphate [cytosol] + Pyruvate [cytosol]
   Genes: WP_193353485.1 or (WP_003800381.1 and WP_193353485.1) or (WP_059318337.1 and WP_193353485.1) or (WP_003800381.1 and WP_059318337.1 and WP_193353485.1)
   MetaNetX MNXR99661

35. Galactitol transport via PEP:Pyr PTS
   Galactitol [extracellular space] + Phosphoenolpyruvate [cytosol] → Galactitol 1-phosphate [cytosol] + Pyruvate [cytosol]
   Genes: WP_193353485.1 or (WP_003800381.1 and WP_193353485.1)
   MetaNetX MNXR100018

36. D galactose transport in via proton symport
   D-Galactose [extracellular space] + H+ [extracellular space] → D-Galactose [cytosol] + H+ [cytosol]
   Genes: WP_003805288.1
   Rhea 29019, 29020; MetaNetX MNXR100026

37. D-glucosamine transport via PEP:Pyr PTS
   D-Glucosamine [extracellular space] + Phosphoenolpyruvate [cytosol] → D-Glucosamine 6-phosphate [cytosol] + Pyruvate [cytosol]
   Genes: WP_193353485.1
   MetaNetX MNXR100034

38. D-glucose transport via ABC system, EC 3.6.3.17
   ATP [cytosol] + D-Glucose [extracellular space] + H2O [cytosol] → ADP [cytosol] + D-Glucose [cytosol] + H+ [cytosol] + Phosphate [cytosol]
   Genes: WP_003804001.1 or WP_003804005.1
   MetaNetX MNXR100236

39. D-glucose transport via PEP:Pyr PTS
   D-Glucose [extracellular space] + Phosphoenolpyruvate [cytosol] → D-Glucose 6-phosphate [cytosol] + Pyruvate [cytosol]
   Genes: WP_193353485.1 or (WP_003800381.1 and WP_193353485.1)
   MetaNetX MNXR100237

40. L-glutamine transport via ABC system, EC 3.6.3.21
   ATP [cytosol] + L-Glutamine [extracellular space] + H2O [cytosol] → ADP [cytosol] + L-Glutamine [cytosol] + H+ [cytosol] + Phosphate [cytosol]
   Genes: WP_003800452.1 or WP_003804356.1 or WP_003804358.1 or WP_003804360.1 or WP_003804594.1 or (WP_003804356.1 and WP_003804360.1) or (WP_003800452.1 and WP_003804358.1 and WP_003804360.1)
   Rhea 29895, 29896; MetaNetX MNXR100258

41. L-glutamate transport via ABC system, EC 3.6.3.21
   ATP [cytosol] + L-Glutamate [extracellular space] + H2O [cytosol] → ADP [cytosol] + L-Glutamate [cytosol] + H+ [cytosol] + Phosphate [cytosol]
   Genes: WP_003804356.1 or WP_003804360.1 or WP_240208741.1 or (WP_003804356.1 and WP_003804360.1)
   Rhea 29035, 29036; MetaNetX MNXR100299

42. Na+/glutamate symport
   L-Glutamate [extracellular space] + Sodium [extracellular space] → L-Glutamate [cytosol] + Sodium [cytosol]
   Genes: WP_003802010.1 or WP_336579539.1
   Rhea 29031, 29032; MetaNetX MNXR100285

43. Glycine betaine transport via ABC system
   ATP [cytosol] + Glycine betaine [extracellular space] + H2O [cytosol] → ADP [cytosol] + Glycine betaine [cytosol] + H+ [cytosol] + Phosphate [cytosol]
   Genes: WP_003803227.1 or WP_003804594.1 or (WP_131070720.1 and WP_442892612.1)
   Rhea 32783, 32784; MetaNetX MNXR100314

44. Sn-Glycerol 3-phosphate transport via ABC system, EC 3.6.3.20
   ATP [cytosol] + Glycerol 3-phosphate [extracellular space] + H2O [cytosol] → ADP [cytosol] + Glycerol 3-phosphate [cytosol] + H+ [cytosol] + Phosphate [cytosol]
   Genes: WP_003799689.1 or (WP_003804001.1 and WP_003804003.1)
   Rhea 21668, 21669; MetaNetX MNXR100320

45. Glycine transport via ABC system
   ATP [cytosol] + Glycine [periplasm] + H2O [cytosol] → ADP [cytosol] + Glycine [cytosol] + H+ [cytosol] + Phosphate [cytosol]
   Genes: (WP_003802298.1 and WP_003803775.1 and WP_131070736.1) or (WP_003801924.1 and WP_003801927.1 and WP_131070919.1 and WP_336580122.1)
   MetaNetX MNXR100367

46. GMP transport inout via proton symport
   GMP [extracellular space] + H+ [extracellular space] → GMP [cytosol] + H+ [cytosol]
   MetaNetX MNXR100385

47. Glutathione transport
   ATP [cytosol] + Reduced glutathione [extracellular space] + H2O [cytosol] → ADP [cytosol] + Reduced glutathione [cytosol] + H+ [cytosol] + Phosphate [cytosol]
   Genes: WP_003801931.1 or WP_003804360.1 or WP_059318841.1 or (WP_003799254.1 and WP_336579729.1)

48. H2s transport (diffusion)
   Hydrogen sulfide [cytosol] ⇌ Hydrogen sulfide [extracellular space]
   Genes: none (spontaneous)
   MetaNetX MNXR100494

49. Bicarbonate transport via ABC
   ATP [cytosol] + H2O [cytosol] + Bicarbonate [extracellular space] → ADP [cytosol] + H+ [cytosol] + Bicarbonate [cytosol] + Phosphate [cytosol]
   MetaNetX MNXR96227

50. Hexanesulfonate transport via ABC system
   ATP [cytosol] + H2O [cytosol] + Hexanesulfonate [extracellular space] → ADP [cytosol] + H+ [cytosol] + Hexanesulfonate [cytosol] + Phosphate [cytosol]
   Genes: WP_003803390.1
   MetaNetX MNXR100620

51. L-histidine transport via ABC system, EC 3.6.3.21
   ATP [cytosol] + H2O [cytosol] + L-Histidine [extracellular space] → ADP [cytosol] + H+ [cytosol] + L-Histidine [cytosol] + Phosphate [cytosol]
   Genes: WP_003800636.1 or WP_003802459.1 or WP_003802460.1 or WP_003802461.1 or WP_003804356.1 or WP_003804360.1
   Rhea 29891, 29892; MetaNetX MNXR100644

52. L-isoleucine transport via ABC system
   ATP [cytosol] + H2O [cytosol] + L-Isoleucine [extracellular space] → ADP [cytosol] + H+ [cytosol] + L-Isoleucine [cytosol] + Phosphate [cytosol]
   Genes: WP_003804356.1 or WP_003804360.1 or (WP_003801461.1 and WP_003801463.1 and WP_003801466.1 and WP_100214854.1)
   Rhea 29819, 29820; MetaNetX MNXR100821

53. L isoleucine reversible transport via proton symport
   H+ [extracellular space] + L-Isoleucine [extracellular space] → H+ [cytosol] + L-Isoleucine [cytosol]
   Genes: WP_003803107.1
   MetaNetX MNXR100822

54. Inositol transport in via ABC transport
   ATP [cytosol] + H2O [cytosol] + Myo-Inositol [extracellular space] → ADP [cytosol] + H+ [cytosol] + Myo-Inositol [cytosol] + Phosphate [cytosol]
   Genes: WP_003802617.1
   MetaNetX MNXR100846

55. Isethionate transport via ABC system
   ATP [cytosol] + H2O [cytosol] + Isethionate [extracellular space] → ADP [cytosol] + H+ [cytosol] + Isethionate [cytosol] + Phosphate [cytosol]
   Genes: WP_003803390.1
   MetaNetX MNXR100880

56. Potassium ABC transporter, EC 3.6.3.10, 3.6.3.12
   ATP [cytosol] + H2O [cytosol] + Potassium [extracellular space] → ADP [cytosol] + H+ [cytosol] + Potassium [cytosol] + Phosphate [cytosol]
   Genes: WP_240208824.1 or (WP_240208823.1 and WP_240208824.1)
   Rhea 16777, 16778; MetaNetX MNXR100657

57. LACLt2
   L-Lactate [extracellular space] ⇌ L-Lactate [cytosol]
   Genes: WP_003804023.1

58. Lactose transport via ABC system (import)
   ATP [cytosol] + H2O [cytosol] + Lactose [extracellular space] → ADP [cytosol] + H+ [cytosol] + Lactose [cytosol] + Phosphate [cytosol]
   Genes: WP_003802579.1 or WP_003804001.1
   MetaNetX MNXR101024

59. Cysteate transport via ABC system
   L-Cysteate [extracellular space] + ATP [cytosol] + H2O [cytosol] → L-Cysteate [cytosol] + ADP [cytosol] + H+ [cytosol] + Phosphate [cytosol]
   Genes: WP_003803390.1
   MetaNetX MNXR101033

60. L-leucine transport via ABC system
   ATP [cytosol] + H2O [cytosol] + L-Leucine [extracellular space] → ADP [cytosol] + H+ [cytosol] + L-Leucine [cytosol] + Phosphate [cytosol]
   Genes: WP_003804356.1 or WP_003804360.1 or (WP_003801461.1 and WP_003801463.1 and WP_003801466.1 and WP_100214854.1)
   Rhea 29807, 29808; MetaNetX MNXR101054

61. L leucine reversible transport via proton symport
   H+ [extracellular space] + L-Leucine [extracellular space] → H+ [cytosol] + L-Leucine [cytosol]
   Genes: WP_003803107.1
   MetaNetX MNXR101055

62. Lipoate transport via proton symport
   H+ [extracellular space] + Lipoate [extracellular space] → H+ [cytosol] + Lipoate [cytosol]
   Genes: WP_003799173.1

63. L lysine transport out via proton antiport reversible
   H+ [extracellular space] + L-Lysine [cytosol] → H+ [cytosol] + L-Lysine [extracellular space]
   Genes: WP_240208558.1
   MetaNetX MNXR101267

64. Maltose transport via ABC system, EC 3.6.3.19
   ATP [cytosol] + H2O [cytosol] + Maltose [extracellular space] → ADP [cytosol] + H+ [cytosol] + Maltose [cytosol] + Phosphate [cytosol]
   Genes: WP_003804001.1 or WP_003804005.1
   Rhea 22132, 22133; MetaNetX MNXR101362

65. Maltose transport via PEP:Pyr PTS
   Maltose [extracellular space] + Phosphoenolpyruvate [cytosol] → Maltose 6'-phosphate [cytosol] + Pyruvate [cytosol]
   Genes: WP_193353485.1
   MetaNetX MNXR101363

66. MAN1P transport inout via proton symport
   H+ [extracellular space] + D-Mannose 1-phosphate [extracellular space] ⇌ H+ [cytosol] + D-Mannose 1-phosphate [cytosol]
   MetaNetX MNXR101377

67. D-mannose transport via PEP:Pyr PTS
   D-Mannose [extracellular space] + Phosphoenolpyruvate [cytosol] → D-Mannose 6-phosphate [cytosol] + Pyruvate [cytosol]
   Genes: WP_193353485.1 or (WP_003800381.1 and WP_193353485.1) or (WP_059318337.1 and WP_193353485.1)
   MetaNetX MNXR101401

68. D-methionine transport via ABC system
   ATP [cytosol] + H2O [cytosol] + D-Methionine [extracellular space] → ADP [cytosol] + H+ [cytosol] + D-Methionine [cytosol] + Phosphate [cytosol]
   Genes: WP_003799689.1 or WP_003801931.1 or WP_003804594.1
   Rhea 29767, 29768; MetaNetX MNXR101472

69. L methionine R oxide transport via ABC system
   ATP [cytosol] + H2O [cytosol] + L methionine R oxide [extracellular space] → ADP [cytosol] + H+ [cytosol] + L methionine R oxide [cytosol] + Phosphate [cytosol]
   Genes: WP_003799689.1 or WP_003801931.1
   MetaNetX MNXR101487

70. L methionine S oxide transport via ABC system
   ATP [cytosol] + H2O [cytosol] + L Methionine S oxide [extracellular space] → ADP [cytosol] + H+ [cytosol] + L Methionine S oxide [cytosol] + Phosphate [cytosol]
   Genes: WP_003799689.1 or WP_003801931.1
   MetaNetX MNXR101482

71. L-methionine transport via ABC system
   ATP [cytosol] + H2O [cytosol] + L-Methionine [extracellular space] → ADP [cytosol] + H+ [cytosol] + L-Methionine [cytosol] + Phosphate [cytosol]
   Genes: WP_003799689.1 or WP_003801931.1 or WP_003804356.1 or WP_003804360.1 or WP_003804594.1 or WP_301606302.1 or WP_301606304.1
   Rhea 29779, 29780; MetaNetX MNXR101489

72. Magnesium transport in/out via permease (no H+)
   Magnesium [cytosol] ⇌ Magnesium [extracellular space]
   Genes: WP_003803929.1 or WP_059317851.1
   Rhea 29827, 29828; MetaNetX MNXR101507

73. Mannitol transport via PEP:Pyr PTS
   D-Mannitol [extracellular space] + Phosphoenolpyruvate [cytosol] → D-Mannitol 1-phosphate [cytosol] + Pyruvate [cytosol]
   Genes: WP_193353485.1 or (WP_003800381.1 and WP_193353485.1)
   MetaNetX MNXR101677

74. Manganese transport via ABC system, EC 3.6.3.35
   ATP [cytosol] + H2O [cytosol] + Manganese [extracellular space] → ADP [cytosol] + H+ [cytosol] + Manganese [cytosol] + Phosphate [cytosol]
   Genes: WP_003804263.1 or WP_059318506.1 or WP_336580020.1 or (WP_003804263.1 and WP_059318506.1)
   Rhea 17365, 17366; MetaNetX MNXR101680

75. Methanesulfonate transport via ABC system
   ATP [cytosol] + H2O [cytosol] + Methanesulfonate [extracellular space] → ADP [cytosol] + H+ [cytosol] + Methanesulfonate [cytosol] + Phosphate [cytosol]
   Genes: WP_003803390.1
   MetaNetX MNXR101741

76. Nickel transport via ABC system, EC 3.6.3.24
   ATP [cytosol] + H2O [cytosol] + Nickel [extracellular space] → ADP [cytosol] + H+ [cytosol] + Nickel [cytosol] + Phosphate [cytosol]
   Genes: WP_003799254.1 and WP_003801439.1
   Rhea 15557, 15558; MetaNetX MNXR101959

77. Nitrite transport out via proton antiport
   H+ [extracellular space] + Nitrite [cytosol] → H+ [cytosol] + Nitrite [extracellular space]
   Rhea 28979, 28980; MetaNetX MNXR101985

78. Octadecanoate transport via proton symport
   H+ [periplasm] + Octadecanoate (n-C18:0) [periplasm] → H+ [cytosol] + Octadecanoate (n-C18:0) [cytosol]
   Genes: WP_003805431.1
   MetaNetX MNXR102142

79. Octadecenoate transport via proton symport
   H+ [periplasm] + Octadecenoate (n-C18:1) [periplasm] → H+ [cytosol] + Octadecenoate (n-C18:1) [cytosol]
   Genes: WP_003805431.1
   MetaNetX MNXR102143

80. L phenylalanine reversible transport via proton symport
   H+ [extracellular space] + L-Phenylalanine [extracellular space] → H+ [cytosol] + L-Phenylalanine [cytosol]
   Genes: WP_003804014.1
   Rhea 28923, 28924; MetaNetX MNXR102635

81. L-proline transport via ABC system
   ATP [cytosol] + H2O [cytosol] + L-Proline [extracellular space] → ADP [cytosol] + H+ [cytosol] + Phosphate [cytosol] + L-Proline [cytosol]
   Genes: WP_003803227.1 or WP_003804356.1 or WP_003804360.1 or (WP_131070720.1 and WP_442892612.1)
   Rhea 29815, 29816; MetaNetX MNXR103210

82. Putrescine transport via ABC system, EC 3.6.3.31
   ATP [cytosol] + H2O [cytosol] + Putrescine [extracellular space] → ADP [cytosol] + H+ [cytosol] + Phosphate [cytosol] + Putrescine [cytosol]
   Genes: WP_003802617.1 or WP_003805585.1 or WP_045930489.1 or WP_059318559.1 or (WP_003802617.1 and WP_131071902.1)
   Rhea 29995, 29996; MetaNetX MNXR103338

83. L-rhamnose transport (ATP-dependent)
   ATP [cytosol] + H2O [cytosol] + L-Rhamnose [extracellular space] → ADP [cytosol] + H+ [cytosol] + Phosphate [cytosol] + L-Rhamnose [cytosol]
   Genes: WP_003800633.1 and WP_003802579.1 and WP_059318404.1
   MetaNetX MNXR104040

84. L-serine transport via ABC system (periplasm)
   ATP [cytosol] + H2O [cytosol] + L-Serine [periplasm] → ADP [cytosol] + H+ [cytosol] + Phosphate [cytosol] + L-Serine [cytosol]
   Genes: WP_003802298.1 and WP_003803775.1 and WP_131070736.1
   MetaNetX MNXR104351

85. L serine reversible transport via proton symport
   H+ [extracellular space] + L-Serine [extracellular space] → H+ [cytosol] + L-Serine [cytosol]
   Genes: WP_275694131.1
   Rhea 28887, 28888; MetaNetX MNXR104352

86. Sulfate transport in via proton symport
   H+ [extracellular space] + Sulfate [extracellular space] → H+ [cytosol] + Sulfate [cytosol]
   Genes: WP_059318782.1 or WP_336579684.1
   Rhea 28574, 28575; MetaNetX MNXR104466

87. Spermidine transport via ABC system, EC 3.6.3.31
   ATP [cytosol] + H2O [cytosol] + Spermidine [extracellular space] → ADP [cytosol] + H+ [cytosol] + Phosphate [cytosol] + Spermidine [cytosol]
   Genes: WP_003802617.1 or WP_003805585.1 or (WP_003802617.1 and WP_131071902.1)
   Rhea 29999, 30000; MetaNetX MNXR104494

88. Sucrose transport via PEP:Pyr PTS
   Phosphoenolpyruvate [cytosol] + Sucrose [extracellular space] → Pyruvate [cytosol] + Sucrose 6-phosphate [cytosol]
   Genes: WP_193353485.1 or (WP_003800381.1 and WP_193353485.1)
   MetaNetX MNXR104643

89. Sulfoacetate transport via ABC system
   ATP [cytosol] + H2O [cytosol] + Sulfoacetate [extracellular space] → ADP [cytosol] + H+ [cytosol] + Phosphate [cytosol] + Sulfoacetate [cytosol]
   Genes: WP_003803390.1
   MetaNetX MNXR104645

90. Sulfate transport via ABC system, EC 3.6.3.25
   ATP [cytosol] + H2O [cytosol] + Sulfate [extracellular space] → ADP [cytosol] + H+ [cytosol] + Phosphate [cytosol] + Sulfate [cytosol]
   Genes: WP_003799459.1 or WP_003803409.1 or WP_336579346.1 or (WP_003803413.1 and WP_131071346.1) or (WP_131071346.1 and WP_219235420.1) or (WP_003799459.1 and WP_219234898.1 and WP_219234900.1) or (WP_003803409.1 and WP_003803413.1 and WP_131071346.1) or (WP_003803409.1 and WP_131071346.1 and WP_219235420.1) or (WP_003803413.1 and WP_131071346.1 and WP_336579774.1) or (WP_131071346.1 and WP_219235420.1 and WP_336579774.1) or (WP_003803409.1 and WP_003803413.1 and WP_131071346.1 and WP_336579774.1) or (WP_003803409.1 and WP_131071346.1 and WP_219235420.1 and WP_336579774.1)
   Rhea 10192, 10193; MetaNetX MNXR104655

91. Sulfur diffusion
   Sulfur [extracellular space] ⇌ Sulfur [cytosol]
   Genes: none (spontaneous)
   MetaNetX MNXR138845

92. Taurine transport via ABC system, EC 3.6.3.36
   ATP [cytosol] + H2O [cytosol] + Taurine [extracellular space] → ADP [cytosol] + H+ [cytosol] + Phosphate [cytosol] + Taurine [cytosol]
   Genes: WP_003802179.1 or WP_003803390.1 or WP_003804437.1 or WP_336579950.1 or (WP_003802179.1 and WP_131071350.1)
   Rhea 14613, 14614; MetaNetX MNXR104732

93. Thymine transport inout via proton symport
   H+ [extracellular space] + Thymine [extracellular space] → H+ [cytosol] + Thymine [cytosol]
   MetaNetX MNXR104830

94. Trehalose transport via PEP:Pyr PTS, EC 2.7.1.69
   Phosphoenolpyruvate [cytosol] + Trehalose [extracellular space] → Pyruvate [cytosol] + Alpha,alpha'-Trehalose 6-phosphate [cytosol]
   Genes: WP_193353485.1 or (WP_003800381.1 and WP_193353485.1)
   MetaNetX MNXR104931

95. Thiosulfate permease
   H+ [extracellular space] + Thiosulfate [extracellular space] → H+ [cytosol] + Thiosulfate [cytosol]
   Genes: WP_051010417.1

96. Thiosulfate transport via ABC system, EC 3.6.3.25
   ATP [cytosol] + H2O [cytosol] + Thiosulfate [extracellular space] → ADP [cytosol] + H+ [cytosol] + Phosphate [cytosol] + Thiosulfate [cytosol]
   Genes: WP_003803409.1 or (WP_003803413.1 and WP_131071346.1) or (WP_131071346.1 and WP_219235420.1) or (WP_003803409.1 and WP_003803413.1 and WP_131071346.1) or (WP_003803409.1 and WP_131071346.1 and WP_219235420.1) or (WP_003803413.1 and WP_131071346.1 and WP_336579774.1) or (WP_131071346.1 and WP_219235420.1 and WP_336579774.1) or (WP_003803409.1 and WP_003803413.1 and WP_131071346.1 and WP_336579774.1) or (WP_003803409.1 and WP_131071346.1 and WP_219235420.1 and WP_336579774.1)
   Rhea 29871, 29872; MetaNetX MNXR104964

97. Tetracyline/H+ Antiport
   H+ [extracellular space] + Tetracycline [cytosol] → H+ [cytosol] + Tetracycline [extracellular space]
   Genes: WP_000804064.1

98. Uracil transport in via proton symport
   H+ [extracellular space] + Uracil [extracellular space] → H+ [cytosol] + Uracil [cytosol]
   Genes: WP_003803372.1
   Rhea 29239, 29240; MetaNetX MNXR105148

99. L-valine transport via ABC system
   ATP [cytosol] + H2O [cytosol] + L-Valine [extracellular space] → ADP [cytosol] + H+ [cytosol] + Phosphate [cytosol] + L-Valine [cytosol]
   Genes: WP_003804356.1 or WP_003804360.1 or (WP_003801461.1 and WP_003801463.1 and WP_003801466.1 and WP_100214854.1)
   Rhea 29803, 29804; MetaNetX MNXR105187

100. L valine reversible transport via proton symport
   H+ [extracellular space] + L-Valine [extracellular space] → H+ [cytosol] + L-Valine [cytosol]
   Genes: WP_003803107.1
   MetaNetX MNXR105188

101. D-xylose transport via ABC system
   ATP [cytosol] + H2O [cytosol] + D-Xylose [extracellular space] → ADP [cytosol] + H+ [cytosol] + Phosphate [cytosol] + D-Xylose [cytosol]
   Genes: WP_240209524.1 or (WP_003800633.1 and WP_003802579.1 and WP_059318404.1)
   Rhea 29899, 29900; MetaNetX MNXR105268

102. D-xylose transport in via proton symport
   H+ [extracellular space] + D-Xylose [extracellular space] → H+ [cytosol] + D-Xylose [cytosol]
   Genes: WP_003805288.1
   Rhea 28959, 28960; MetaNetX MNXR105271

103. Acetoin transport via ABC system
   R Acetoin [extracellular space] + ATP [cytosol] + H2O [cytosol] → R Acetoin [cytosol] + ADP [cytosol] + H+ [cytosol] + Phosphate [cytosol]
   Genes: WP_240208790.1 or (WP_240208790.1 and WP_240208791.1)
   MetaNetX MNXR95424

104. Acetoin efflux  via ABC system
   R Acetoin [cytosol] + ATP [cytosol] + H2O [cytosol] → R Acetoin [extracellular space] + ADP [cytosol] + H+ [cytosol] + Phosphate [cytosol]
   Genes: WP_240208790.1 and WP_240208791.1
   MetaNetX MNXR95425

105. Cobalt (Co+2) transport via diffusion (extracellular to cytoplasm)
   Co2+ [cytosol] ⇌ Co2+ [extracellular space]
   Genes: WP_003803929.1
   Rhea 28578, 28579; MetaNetX MNXR96821

106. Cobalt transport via ABC system
   ATP [cytosol] + Co2+ [extracellular space] + H2O [cytosol] → ADP [cytosol] + Co2+ [cytosol] + H+ [cytosol] + Phosphate [cytosol]
   Genes: WP_003799689.1 or WP_003803590.1
   Rhea 32779, 32780; MetaNetX MNXR96862

107. Molybdate transport via ABC system, EC 3.6.3.29
   ATP [cytosol] + H2O [cytosol] + Molybdate [extracellular space] → ADP [cytosol] + H+ [cytosol] + Molybdate [cytosol] + Phosphate [cytosol]
   Genes: WP_039943870.1 or (WP_003803409.1 and WP_131071902.1) or (WP_003803409.1 and WP_336579774.1) or (WP_003803413.1 and WP_131071346.1) or (WP_039943870.1 and WP_336579774.1) or (WP_131071346.1 and WP_219235420.1) or (WP_003803409.1 and WP_003803413.1 and WP_131071346.1) or (WP_003803409.1 and WP_131071346.1 and WP_219235420.1) or (WP_003803413.1 and WP_131071346.1 and WP_336579774.1) or (WP_131071346.1 and WP_219235420.1 and WP_336579774.1) or (WP_003803409.1 and WP_003803413.1 and WP_131071346.1 and WP_336579774.1) or (WP_003803409.1 and WP_131071346.1 and WP_219235420.1 and WP_336579774.1)
   Rhea 22020, 22021; MetaNetX MNXR101689

108. T06232b, EC 3.6.3.29
   ATP [cytosol] + H2O [cytosol] + Molybdate [cytosol] → ADP [cytosol] + H+ [cytosol] + Molybdate [extracellular space] + Phosphate [cytosol]
   Genes: WP_003803409.1 and WP_131071902.1

109. D-ribose transport via ABC system, EC 3.6.3.17
   ATP [cytosol] + H2O [cytosol] + D-Ribose [extracellular space] → ADP [cytosol] + H+ [cytosol] + Phosphate [cytosol] + D-Ribose [cytosol]
   Genes: WP_003803227.1 or WP_003804001.1 or WP_003804005.1 or WP_240209524.1
   Rhea 29903, 29904; MetaNetX MNXR104034

110. D ribose transport out via ABC system
   ATP [cytosol] + H2O [cytosol] + D-Ribose [cytosol] → ADP [cytosol] + H+ [cytosol] + Phosphate [cytosol] + D-Ribose [extracellular space]
   Genes: WP_240209524.1
   Rhea 29903, 29904; MetaNetX MNXR104035

Boundary reactions, extracellular space, both ways: 4-Hydroxy-benzyl alcohol; L Arabinitol; Chloride.

Boundary reactions, cytosol, both ways: Benzaldehyde; Indole 3 acetaldehyde.

Boundary reactions, extracellular space, leaves the system: Pimelate; Trithionate.

Genes: WP_193353485.1, WP_003800381.1, WP_240208790.1, WP_240208791.1, WP_003804356.1, WP_003804360.1, WP_003801461.1, WP_003801463.1, WP_003801466.1, WP_100214854.1, WP_003801990.1, WP_003805288.1, WP_240208741.1, WP_003803390.1, WP_003804552.1, WP_003803139.1, WP_003803227.1, WP_003804594.1, WP_003803929.1, WP_003799689.1, WP_003803590.1, WP_003801931.1, WP_051010383.1, WP_100214765.1, WP_131071642.1, WP_275694131.1, WP_003800633.1, WP_003799325.1, WP_003803805.1, WP_003802617.1, WP_059318337.1, WP_003804001.1, WP_003804005.1, WP_003800452.1, WP_003804358.1, WP_003802010.1, WP_336579539.1, WP_131070720.1, WP_442892612.1, WP_003804003.1, WP_003802298.1, WP_003803775.1, WP_131070736.1, WP_003801924.1, WP_003801927.1, WP_131070919.1, WP_336580122.1, WP_059318841.1, WP_003799254.1, WP_336579729.1, WP_003800636.1, WP_003802459.1, WP_003802460.1, WP_003802461.1, WP_003803107.1, WP_240208824.1, WP_240208823.1, WP_003804023.1, WP_003802579.1, WP_003799173.1, WP_240208558.1, WP_301606302.1, WP_301606304.1, WP_059317851.1, WP_003804263.1, WP_059318506.1, WP_336580020.1, WP_039943870.1, WP_003803409.1, WP_131071902.1, WP_336579774.1, WP_003803413.1, WP_131071346.1, WP_219235420.1, WP_003801439.1, WP_003805431.1, WP_003804014.1, WP_003805585.1, WP_045930489.1, WP_059318559.1, WP_240209524.1, WP_059318404.1, WP_059318782.1, WP_336579684.1, WP_003799459.1, WP_336579346.1, WP_219234898.1, WP_219234900.1, WP_003802179.1, WP_003804437.1, WP_336579950.1, WP_131071350.1, WP_051010417.1, WP_000804064.1, WP_003803372.1